L-arginine degradation via AST pathway in Paraburkholderia rhizosphaerae

Class: Amino-acid degradation. Proteins placed by automatic annotation (unreviewed entries).

Sub-pathway: L-glutamate and succinate from L-arginine
Step 2 of 5: N-succinylarginine dihydrolase (EC 3.5.3.23). Genes: astB (BX592_119116, A0A4R8LJB7)
  N(2)-succinyl-L-arginine + 2 H2O + 2 H(+) = N(2)-succinyl-L-ornithine + 2 NH4(+) + CO2 [RHEA:19533]
Step 4 of 5: succinylglutamate-semialdehyde dehydrogenase (EC 1.2.1.71). Genes: astD (BX592_119117, A0A4R8LI75)
  N-succinyl-L-glutamate 5-semialdehyde + NAD(+) + H2O = N-succinyl-L-glutamate + NADH + 2 H(+) [RHEA:10812]
Step 5 of 5: succinylglutamate desuccinylase (EC 3.5.1.96). Genes: astE (BX592_119115, A0A4V3HDY9)
  N-succinyl-L-glutamate + H2O = L-glutamate + succinate [RHEA:15169]
